A KEGG organism pathway
Organism: Campylobacter showae (Prokaryotes > Bacteria > Campylobacterota > Campylobacter)
Derived from the reference map by orthology, which does not show that the pathway is active here.

[Reaction sequence 1]
1. Acetyl-CoA <=> Acetyl phosphate. Acetyl-CoA + Orthophosphate <=> CoA + Acetyl phosphate (R00230, EC 2.3.1.8). Catalysed by phosphate acetyltransferase: pta (CSHOW_0999).
2. Acetyl phosphate <=> Acetate. ATP + Acetate <=> ADP + Acetyl phosphate (R00315, EC 2.7.2.1). Catalysed by acetate kinase: ackA (CSHOW_0998).

[Reaction sequence 2 (genes listed for only part of it)]
1. Acetyl-CoA => Pyruvate. 2 Reduced ferredoxin + Acetyl-CoA + CO2 + 2 H+ <=> 2 Oxidized ferredoxin + Pyruvate + CoA (R01196, EC 1.2.7.1, 1.2.7.11). Catalysed by 2-oxoglutarate/2-oxoacid ferredoxin oxidoreductase subunit alpha: oorA (CSHOW_0945); 2-oxoglutarate/2-oxoacid ferredoxin oxidoreductase subunit beta: oorB (CSHOW_0946); pyruvate-ferredoxin/flavodoxin oxidoreductase: por (CSHOW_1721). Alternatively: Pyruvate + CoA + Oxidized flavodoxin <=> Acetyl-CoA + CO2 + Reduced flavodoxin (R10866, EC 1.2.8.1). Catalysed by pyruvate-ferredoxin/flavodoxin oxidoreductase: por.
2. Pyruvate => Phosphoenolpyruvate. Reaction R00199 or R00206. No gene is listed for this step.
3. Phosphoenolpyruvate => Oxaloacetate. Reaction R00345. No gene is listed for this step.
  Alternative to steps 2-3: Pyruvate => Oxaloacetate. ATP + Pyruvate + HCO3- <=> ADP + Orthophosphate + Oxaloacetate (R00344, EC 6.4.1.1). Catalysed by pyruvate carboxylase subunit A: pycA (CSHOW_1022); pyruvate carboxylase subunit B: pycB (CSHOW_0570).
4. Oxaloacetate => (S)-Malate. (S)-Malate + NAD+ <=> Oxaloacetate + NADH + H+ (R00342, EC 1.1.1.37). Catalysed by malate dehydrogenase: mdh (CSHOW_0942).
5. (S)-Malate <=> Fumarate. (S)-Malate <=> Fumarate + H2O (R01082, EC 4.2.1.2). Catalysed by fumarate hydratase subunit alpha: CSHOW_1912; fumarate hydratase subunit beta: CSHOW_1911; fumarate hydratase, class II: fumC (CSHOW_0920).
6. Fumarate <=> Succinate. Quinone + Succinate <=> Hydroquinone + Fumarate (R02164, EC 1.3.5.1). Catalysed by succinate dehydrogenase flavoprotein subunit: frdA (CSHOW_1472); succinate dehydrogenase iron-sulfur subunit: frdB (CSHOW_1471); succinate dehydrogenase subunit C: frdC (CSHOW_1473).
7. Succinate => Succinyl-CoA. Reaction R00405. No gene is listed for this step.
8. Succinyl-CoA => 2-Oxoglutarate. 2 Reduced ferredoxin + Succinyl-CoA + CO2 + 2 H+ <=> 2 Oxidized ferredoxin + 2-Oxoglutarate + CoA (R01197, EC 1.2.7.11, 1.2.7.3). Catalysed by 2-oxoglutarate/2-oxoacid ferredoxin oxidoreductase subunit alpha: oorA; 2-oxoglutarate/2-oxoacid ferredoxin oxidoreductase subunit beta: oorB; 2-oxoglutarate ferredoxin oxidoreductase subunit delta: oorD (CSHOW_0944); 2-oxoglutarate ferredoxin oxidoreductase subunit gamma: oorC (CSHOW_0947).
9. 2-Oxoglutarate => Isocitrate. Isocitrate + NADP+ <=> 2-Oxoglutarate + CO2 + NADPH + H+ (R00267, EC 1.1.1.42). Catalysed by isocitrate dehydrogenase: icd (CSHOW_0941).
10. Isocitrate => cis-Aconitate. Isocitrate <=> cis-Aconitate + H2O (R01900, EC 4.2.1.3). Catalysed by aconitate hydratase 2 / 2-methylisocitrate dehydratase: acnB (CSHOW_1065).
11. cis-Aconitate => Citrate. Citrate <=> cis-Aconitate + H2O (R01325, EC 4.2.1.3). Catalysed by aconitate hydratase 2 / 2-methylisocitrate dehydratase: acnB.
12. Citrate => (3S)-Citryl-CoA. Reaction R01322. No gene is listed for this step.
13. (3S)-Citryl-CoA => Oxaloacetate + Acetyl-CoA. Reaction R00354. No gene is listed for this step.

[Further reactions]
  Acetyl-CoA => Malonyl-CoA. ATP + Acetyl-CoA + HCO3- <=> ADP + Orthophosphate + Malonyl-CoA (R00742, EC 6.4.1.2). Catalysed by acetyl-CoA carboxylase, biotin carboxylase subunit: accC (CSHOW_1819); acetyl-CoA carboxylase carboxyl transferase subunit alpha: accA (CSHOW_1641); acetyl-CoA carboxylase carboxyl transferase subunit beta: accD (CSHOW_0377); acetyl-CoA carboxylase biotin carboxyl carrier protein: accB (CSHOW_1820).
  Formate + Tetrahydrofolate => 10-Formyltetrahydrofolate. Tetrahydrofolate + Formate + ATP <=> ADP + Orthophosphate + 10-Formyltetrahydrofolate (R00943, EC 6.3.4.3). Catalysed by formate--tetrahydrofolate ligase: fhs (CSHOW_0319).
  10-Formyltetrahydrofolate => 5,10-Methenyltetrahydrofolate. 5,10-Methenyltetrahydrofolate + H2O <=> 10-Formyltetrahydrofolate + H+ (R01655, EC 3.5.4.9). Catalysed by methylenetetrahydrofolate dehydrogenase (NADP+) / methenyltetrahydrofolate cyclohydrolase: folD (CSHOW_0674).
  5,10-Methenyltetrahydrofolate => 5,10-Methylenetetrahydrofolate. 5,10-Methylenetetrahydrofolate + NADP+ <=> 5,10-Methenyltetrahydrofolate + NADPH (R01220, EC 1.5.1.5). Catalysed by methylenetetrahydrofolate dehydrogenase (NADP+) / methenyltetrahydrofolate cyclohydrolase: folD.

[Compounds on the reference map, across all species]
CO2; Pyruvate; Acetyl-CoA; 2-Oxoglutarate; Acetate; Oxaloacetate; Succinate; Glyoxylate; Formate; Phosphoenolpyruvate; Malonyl-CoA; Succinyl-CoA; Propanoyl-CoA; Tetrahydrofolate; Fumarate; 5,10-Methylenetetrahydrofolate; (S)-Malate; Citrate; 3-Oxopropanoate; Acetyl phosphate; Succinate semialdehyde; 10-Formyltetrahydrofolate; CO; HCO3-; Isocitrate; Acetoacetyl-CoA; cis-Aconitate; 5-Methyltetrahydrofolate; 5,10-Methenyltetrahydrofolate; (3S)-Citryl-CoA; (S)-Methylmalonyl-CoA; Crotonoyl-CoA; Propenoyl-CoA; 4-Hydroxybutanoic acid; (3S)-Citramalyl-CoA; 3-Hydroxypropanoate; (S)-3-Hydroxybutanoyl-CoA; (R)-Methylmalonyl-CoA; L-Malyl-CoA; 3-Hydroxypropionyl-CoA; L-erythro-3-Methylmalyl-CoA; 2-Methylfumaryl-CoA; 4-Hydroxybutyryl-CoA; 3-Methylfumaryl-CoA

Name of this pathway: Carbon fixation pathways in prokaryotes - Campylobacter showae
KEGG pathway csho00720
Class: Metabolism > Energy metabolism

Carbon fixation is an important pathway for autotrophs living in various environments. Plants and cyanobacteria fix CO2 as organic compounds using solar energy mainly by the reductive pentose phosphate cycle (also called Calvin cycle, Calvin-Benson cycle, or Calvin-Benson-Bassham cycle). There are, at least, five additional carbon fixation pathways known to exist in autotrophic bacteria and archaea, which differ in reducing compounds, energy source, and oxygen sensitivity of enzymes. (i) The reductive citric acid cycle (Arnon-Buchanan cycle) is found in microaerophiles and anaerobes, such as green sulfur bacteria. In one complete turn of this cycle, four molecules of CO2 are fixed by the enzymes that are sensitive to oxygen, resulting in the production of one molecule of oxaloacetate, which is itself an intermediate of the cycle. (ii) The reductive acetyl-CoA pathway (Wood-Ljungdahl pathway) is found in strictly anaerobic bacteria and archaea (Proteobacteria, Planctomycetes, Spirochaetes, and Euryarchaeota), some of which are methane-forming. A bifunctional enzyme, carbon monoxide dehydrogenase/acetyl-CoA synthase, catalyzes the reactions from CO2 to CO and from CO2 to a methyl group, and then to generate acetyl-CoA. (iii) The 3-hydroxypropionate bicycle is found in some green non-sulphur bacteria of the family Chloroflexaceae. In one complete turn of this bicycle, three molecules of bicarbonate are converted into one molecule of pyruvate. In addition, this bicycle provides the secondary benefit of useful intermediates for biosynthesis: acetyl-CoA, glyoxylate, and succinyl-CoA. (iv) The hydroxypropionate-hydroxybutyrate cycle is found in aerobic Crenarchaeota, Acidianus, Metallosphaera, and Sulfolobales. Some of the intermediates and the carboxylation reactions are the same as in the 3-hydroxypropionate bicycle. One complete turn of this cycle generates two molecules of acetyl-CoA, one of which is reutilized in the the cycle and the other is removed for cell material biosynthesis. (v) The dicarboxylate-hydroxybutyrate cycle was named after its intermediates: succinate (a kind of dicarboxylate) and hydroxybutyrate. This cycle has been found only in Ignicoccus hospitals, a strictly anaerobic hyperthermophilic archaea. Recent genome study suggests that this cycle may exist in Desulfurococcales (to which Ignicoccus belongs) and Thermoproteales (a taxon close to the origin of archaea). The first half of the cycle, from acetyl-CoA to succinate-CoA, corresponds to the reductive citric acid cycle and the latter half of the cycle, from succinate-CoA to two molecules of acetyl-CoA, corresponds to the hydroxypropionate-hydroxybutyrate cycle.

[Modules complete in this genome]
  Phosphate acetyltransferase-acetate kinase pathway, acetyl-CoA => acetate (M00579)

[Related pathways]
  Carbon fixation by Calvin cycle
